Regulon: Thhalv10008591m.g targets
Species: Eutrema salsugineum
Database: PlantRegMap
Method: promoter scan with the factor's binding motif, no further support

Genes with the motif in their promoter (981):
Thhalv10014236m.g, Thhalv10001026m.g, Thhalv10020988m.g, Thhalv10019949m.g, Thhalv10018612m.g, Thhalv10009955m.g, Thhalv10001013m.g, Thhalv10014259m.g, Thhalv10011032m.g, Thhalv10028317m.g, Thhalv10013095m.g, Thhalv10024347m.g, Thhalv10011307m.g, Thhalv10011875m.g, Thhalv10010333m.g, Thhalv10010495m.g, Thhalv10023177m.g, Thhalv10027972m.g, Thhalv10001587m.g, Thhalv10010452m.g, Thhalv10006368m.g, Thhalv10019961m.g, Thhalv10022918m.g, Thhalv10019452m.g, Thhalv10027357m.g,
Thhalv10016437m.g, Thhalv10027491m.g, Thhalv10011785m.g, Thhalv10008149m.g, Thhalv10019944m.g, Thhalv10013044m.g, Thhalv10020516m.g, Thhalv10029415m.g, Thhalv10016452m.g, Thhalv10022168m.g, Thhalv10007016m.g, Thhalv10017628m.g, Thhalv10021823m.g, Thhalv10011212m.g, Thhalv10016700m.g, Thhalv10029159m.g, Thhalv10026834m.g, Thhalv10022391m.g, Thhalv10019766m.g, Thhalv10025224m.g, Thhalv10023097m.g, Thhalv10021929m.g, Thhalv10008987m.g, Thhalv10001357m.g, Thhalv10013731m.g,
Thhalv10021812m.g, Thhalv10021965m.g, Thhalv10011565m.g, Thhalv10002786m.g, Thhalv10005554m.g, Thhalv10004352m.g, Thhalv10027964m.g, Thhalv10025389m.g, Thhalv10028155m.g, Thhalv10025960m.g, Thhalv10022556m.g, Thhalv10003870m.g, Thhalv10017929m.g, Thhalv10010400m.g, Thhalv10023251m.g, Thhalv10004938m.g, Thhalv10025774m.g, Thhalv10011957m.g, Thhalv10026336m.g, Thhalv10012650m.g, Thhalv10024862m.g, Thhalv10013961m.g, Thhalv10025590m.g, Thhalv10009844m.g, Thhalv10014564m.g,
Thhalv10012835m.g, Thhalv10003677m.g, Thhalv10011379m.g, Thhalv10009628m.g, Thhalv10010653m.g, Thhalv10011899m.g, Thhalv10016018m.g, Thhalv10009974m.g, Thhalv10013794m.g, Thhalv10029190m.g, Thhalv10013607m.g, Thhalv10007078m.g, Thhalv10007571m.g, Thhalv10022991m.g, Thhalv10027983m.g, Thhalv10001344m.g, Thhalv10015908m.g, Thhalv10000926m.g, Thhalv10024612m.g, Thhalv10001550m.g, Thhalv10006327m.g, Thhalv10014652m.g, Thhalv10024107m.g, Thhalv10004009m.g, Thhalv10001234m.g,
Thhalv10003264m.g, Thhalv10001484m.g, Thhalv10008036m.g, Thhalv10006794m.g, Thhalv10011523m.g, Thhalv10001303m.g, Thhalv10019100m.g, Thhalv10006609m.g, Thhalv10015069m.g, Thhalv10022795m.g, Thhalv10000821m.g, Thhalv10025594m.g, Thhalv10017139m.g, Thhalv10009405m.g, Thhalv10014385m.g, Thhalv10026289m.g, Thhalv10000581m.g, Thhalv10008781m.g, Thhalv10003859m.g, Thhalv10028811m.g, Thhalv10027234m.g, Thhalv10011270m.g, Thhalv10010049m.g, Thhalv10016017m.g, Thhalv10007683m.g,
Thhalv10006843m.g, Thhalv10023937m.g, Thhalv10002527m.g, Thhalv10021661m.g, Thhalv10020194m.g, Thhalv10009795m.g, Thhalv10028442m.g, Thhalv10022504m.g, Thhalv10024520m.g, Thhalv10001385m.g, Thhalv10013967m.g, Thhalv10023327m.g, Thhalv10013478m.g, Thhalv10018219m.g, Thhalv10006125m.g, Thhalv10005375m.g, Thhalv10016192m.g, Thhalv10005756m.g, Thhalv10029223m.g, Thhalv10004776m.g, Thhalv10018496m.g, Thhalv10004544m.g, Thhalv10005766m.g, Thhalv10006464m.g, Thhalv10005352m.g,
Thhalv10023979m.g, Thhalv10028667m.g, Thhalv10009582m.g, Thhalv10015733m.g, Thhalv10017748m.g, Thhalv10018479m.g, Thhalv10006890m.g, Thhalv10008996m.g, Thhalv10022273m.g, Thhalv10019056m.g, Thhalv10017809m.g, Thhalv10017788m.g, Thhalv10018126m.g, Thhalv10021184m.g, Thhalv10014401m.g, Thhalv10007716m.g, Thhalv10001501m.g, Thhalv10003393m.g, Thhalv10003178m.g, Thhalv10008531m.g, Thhalv10004595m.g, Thhalv10008451m.g, Thhalv10005853m.g, Thhalv10029087m.g, Thhalv10011939m.g,
Thhalv10021375m.g, Thhalv10013470m.g, Thhalv10015939m.g, Thhalv10019816m.g, Thhalv10016027m.g, Thhalv10023280m.g, Thhalv10020984m.g, Thhalv10006837m.g, Thhalv10004603m.g, Thhalv10004984m.g, Thhalv10020859m.g, Thhalv10019917m.g, Thhalv10012264m.g, Thhalv10005435m.g, Thhalv10000141m.g, Thhalv10027228m.g, Thhalv10025364m.g, Thhalv10006120m.g, Thhalv10024375m.g, Thhalv10000567m.g, Thhalv10002898m.g, Thhalv10002618m.g, Thhalv10013434m.g, Thhalv10021053m.g, Thhalv10006650m.g,
Thhalv10014320m.g, Thhalv10011357m.g, Thhalv10009274m.g, Thhalv10000270m.g, Thhalv10011566m.g, Thhalv10008945m.g, Thhalv10023472m.g, Thhalv10016259m.g, Thhalv10007021m.g, Thhalv10015664m.g, Thhalv10005675m.g, Thhalv10019935m.g, Thhalv10000480m.g, Thhalv10007515m.g, Thhalv10013430m.g, Thhalv10003707m.g, Thhalv10007640m.g, Thhalv10007867m.g, Thhalv10001235m.g, Thhalv10009616m.g, Thhalv10005232m.g, Thhalv10004092m.g, Thhalv10022272m.g, Thhalv10019469m.g, Thhalv10002054m.g,
Thhalv10020374m.g, Thhalv10027345m.g, Thhalv10011324m.g, Thhalv10003311m.g, Thhalv10020002m.g, Thhalv10012026m.g, Thhalv10015196m.g, Thhalv10013142m.g, Thhalv10024758m.g, Thhalv10018328m.g, Thhalv10001470m.g, Thhalv10017789m.g, Thhalv10021907m.g, Thhalv10004440m.g, Thhalv10010470m.g, Thhalv10019196m.g, Thhalv10019247m.g, Thhalv10023952m.g, Thhalv10001774m.g, Thhalv10021492m.g, Thhalv10001642m.g, Thhalv10003450m.g, Thhalv10019533m.g, Thhalv10009345m.g, Thhalv10007881m.g,
Thhalv10008789m.g, Thhalv10027640m.g, Thhalv10027188m.g, Thhalv10002949m.g, Thhalv10005417m.g, Thhalv10003694m.g, Thhalv10020384m.g, Thhalv10019009m.g, Thhalv10008012m.g, Thhalv10026516m.g, Thhalv10002840m.g, Thhalv10028542m.g, Thhalv10019616m.g, Thhalv10020831m.g, Thhalv10012776m.g, Thhalv10008262m.g, Thhalv10000497m.g, Thhalv10010523m.g, Thhalv10023231m.g, Thhalv10018208m.g, Thhalv10028781m.g, Thhalv10023749m.g, Thhalv10023755m.g, Thhalv10016331m.g, Thhalv10015202m.g,
Thhalv10026770m.g, Thhalv10005212m.g, Thhalv10018507m.g, Thhalv10028950m.g, Thhalv10020293m.g, Thhalv10017303m.g, Thhalv10005697m.g, Thhalv10016547m.g, Thhalv10021957m.g, Thhalv10010509m.g, Thhalv10016824m.g, Thhalv10021092m.g, Thhalv10011401m.g, Thhalv10022934m.g, Thhalv10005275m.g, Thhalv10014227m.g, Thhalv10021918m.g, Thhalv10005549m.g, Thhalv10026655m.g, Thhalv10012040m.g, Thhalv10019523m.g, Thhalv10023883m.g, Thhalv10023819m.g, Thhalv10020518m.g, Thhalv10004498m.g,
Thhalv10008528m.g, Thhalv10023110m.g, Thhalv10012672m.g, Thhalv10023416m.g, Thhalv10018069m.g, Thhalv10024746m.g, Thhalv10021194m.g, Thhalv10001986m.g, Thhalv10000239m.g, Thhalv10001945m.g, Thhalv10014170m.g, Thhalv10000841m.g, Thhalv10008637m.g, Thhalv10011829m.g, Thhalv10011023m.g, Thhalv10015988m.g, Thhalv10019238m.g, Thhalv10001122m.g, Thhalv10023905m.g, Thhalv10025664m.g, Thhalv10005297m.g, Thhalv10019971m.g, Thhalv10015701m.g, Thhalv10002950m.g, Thhalv10016050m.g,
Thhalv10023111m.g, Thhalv10017601m.g, Thhalv10020404m.g, Thhalv10015021m.g, Thhalv10000380m.g, Thhalv10013806m.g, Thhalv10026465m.g, Thhalv10026187m.g, Thhalv10021160m.g, Thhalv10014040m.g, Thhalv10019372m.g, Thhalv10013115m.g, Thhalv10016992m.g, Thhalv10028755m.g, Thhalv10009715m.g, Thhalv10017528m.g, Thhalv10012152m.g, Thhalv10016168m.g, Thhalv10024655m.g, Thhalv10004056m.g, Thhalv10005628m.g, Thhalv10006443m.g, Thhalv10027618m.g, Thhalv10021345m.g, Thhalv10012668m.g,
Thhalv10024727m.g, Thhalv10000058m.g, Thhalv10024687m.g, Thhalv10017673m.g, Thhalv10020107m.g, Thhalv10000284m.g, Thhalv10005626m.g, Thhalv10005452m.g, Thhalv10009170m.g, Thhalv10023349m.g, Thhalv10019213m.g, Thhalv10022081m.g, Thhalv10025407m.g, Thhalv10020098m.g, Thhalv10014319m.g, Thhalv10020814m.g, Thhalv10013026m.g, Thhalv10011509m.g, Thhalv10029321m.g, Thhalv10001696m.g, Thhalv10000704m.g, Thhalv10024333m.g, Thhalv10023614m.g, Thhalv10018669m.g, Thhalv10024077m.g,
Thhalv10000175m.g, Thhalv10017425m.g, Thhalv10022911m.g, Thhalv10003182m.g, Thhalv10021602m.g, Thhalv10015888m.g, Thhalv10028818m.g, Thhalv10019470m.g, Thhalv10000336m.g, Thhalv10005828m.g, Thhalv10009782m.g, Thhalv10000334m.g, Thhalv10013317m.g, Thhalv10023570m.g, Thhalv10006702m.g, Thhalv10024365m.g, Thhalv10023164m.g, Thhalv10025652m.g, Thhalv10016406m.g, Thhalv10025674m.g, Thhalv10005592m.g, Thhalv10007875m.g, Thhalv10028742m.g, Thhalv10020088m.g, Thhalv10027453m.g,
Thhalv10013565m.g, Thhalv10002804m.g, Thhalv10001589m.g, Thhalv10019730m.g, Thhalv10002755m.g, Thhalv10003336m.g, Thhalv10016183m.g, Thhalv10003399m.g, Thhalv10018706m.g, Thhalv10010584m.g, Thhalv10017954m.g, Thhalv10014099m.g, Thhalv10026165m.g, Thhalv10024057m.g, Thhalv10021962m.g, Thhalv10017088m.g, Thhalv10018703m.g, Thhalv10010005m.g, Thhalv10017725m.g, Thhalv10029244m.g, Thhalv10006808m.g, Thhalv10007811m.g, Thhalv10004511m.g, Thhalv10028757m.g, Thhalv10010946m.g,
Thhalv10023376m.g, Thhalv10018314m.g, Thhalv10009722m.g, Thhalv10013960m.g, Thhalv10008818m.g, Thhalv10016146m.g, Thhalv10002497m.g, Thhalv10022038m.g, Thhalv10012027m.g, Thhalv10022687m.g, Thhalv10026471m.g, Thhalv10014747m.g, Thhalv10018802m.g, Thhalv10024427m.g, Thhalv10006739m.g, Thhalv10013659m.g, Thhalv10028426m.g, Thhalv10015543m.g, Thhalv10021559m.g, Thhalv10004274m.g, Thhalv10013312m.g, Thhalv10013792m.g, Thhalv10022905m.g, Thhalv10015919m.g, Thhalv10011411m.g,
Thhalv10007344m.g, Thhalv10026191m.g, Thhalv10013964m.g, Thhalv10023410m.g, Thhalv10016107m.g, Thhalv10007582m.g, Thhalv10023868m.g, Thhalv10022401m.g, Thhalv10020265m.g, Thhalv10004841m.g, Thhalv10017494m.g, Thhalv10026120m.g, Thhalv10019530m.g, Thhalv10018958m.g, Thhalv10023385m.g, Thhalv10026315m.g, Thhalv10017586m.g, Thhalv10026129m.g, Thhalv10020728m.g, Thhalv10019128m.g, Thhalv10002268m.g, Thhalv10005713m.g, Thhalv10024769m.g, Thhalv10023250m.g, Thhalv10028157m.g,
Thhalv10002595m.g, Thhalv10011441m.g, Thhalv10013186m.g, Thhalv10007026m.g, Thhalv10016885m.g, Thhalv10010066m.g, Thhalv10015439m.g, Thhalv10002306m.g, Thhalv10016515m.g, Thhalv10013263m.g, Thhalv10012921m.g, Thhalv10027810m.g, Thhalv10001208m.g, Thhalv10021577m.g, Thhalv10015451m.g, Thhalv10015662m.g, Thhalv10025934m.g, Thhalv10014212m.g, Thhalv10021230m.g, Thhalv10025107m.g, Thhalv10018261m.g, Thhalv10023359m.g, Thhalv10007661m.g, Thhalv10001677m.g, Thhalv10016986m.g,
Thhalv10003045m.g, Thhalv10014817m.g, Thhalv10004805m.g, Thhalv10013614m.g, Thhalv10018712m.g, Thhalv10026100m.g, Thhalv10019984m.g, Thhalv10015976m.g, Thhalv10016535m.g, Thhalv10001000m.g, Thhalv10010338m.g, Thhalv10012022m.g, Thhalv10022522m.g, Thhalv10009477m.g, Thhalv10026162m.g, Thhalv10000853m.g, Thhalv10017127m.g, Thhalv10020110m.g, Thhalv10006561m.g, Thhalv10013525m.g, Thhalv10007550m.g, Thhalv10016839m.g, Thhalv10011632m.g, Thhalv10023064m.g, Thhalv10000813m.g,
Thhalv10009029m.g, Thhalv10000511m.g, Thhalv10005878m.g, Thhalv10001794m.g, Thhalv10004226m.g, Thhalv10018010m.g, Thhalv10023606m.g, Thhalv10016954m.g, Thhalv10018441m.g, Thhalv10003406m.g, Thhalv10025155m.g, Thhalv10015811m.g, Thhalv10025004m.g, Thhalv10029150m.g, Thhalv10002766m.g, Thhalv10004183m.g, Thhalv10027834m.g, Thhalv10025000m.g, Thhalv10023977m.g, Thhalv10025723m.g, Thhalv10023607m.g, Thhalv10000109m.g, Thhalv10001317m.g, Thhalv10016850m.g, Thhalv10025242m.g,
Thhalv10017562m.g, Thhalv10019230m.g, Thhalv10011671m.g, Thhalv10009432m.g, Thhalv10004832m.g, Thhalv10001635m.g, Thhalv10003765m.g, Thhalv10023276m.g, Thhalv10020078m.g, Thhalv10023445m.g, Thhalv10024794m.g, Thhalv10027175m.g, Thhalv10018530m.g, Thhalv10000022m.g, Thhalv10010136m.g, Thhalv10026083m.g, Thhalv10003618m.g, Thhalv10025455m.g, Thhalv10026527m.g, Thhalv10025065m.g, Thhalv10020883m.g, Thhalv10003053m.g, Thhalv10023865m.g, Thhalv10020370m.g, Thhalv10013509m.g,
Thhalv10001585m.g, Thhalv10016636m.g, Thhalv10007510m.g, Thhalv10028634m.g, Thhalv10017656m.g, Thhalv10013519m.g, Thhalv10004959m.g, Thhalv10024947m.g, Thhalv10005018m.g, Thhalv10019102m.g, Thhalv10013728m.g, Thhalv10015267m.g, Thhalv10008383m.g, Thhalv10019805m.g, Thhalv10028925m.g, Thhalv10017414m.g, Thhalv10014822m.g, Thhalv10013810m.g, Thhalv10010405m.g, Thhalv10020325m.g, Thhalv10019479m.g, Thhalv10000712m.g, Thhalv10009645m.g, Thhalv10001669m.g, Thhalv10011433m.g,
Thhalv10005193m.g, Thhalv10003066m.g, Thhalv10000199m.g, Thhalv10014878m.g, Thhalv10022578m.g, Thhalv10005619m.g, Thhalv10023578m.g, Thhalv10021863m.g, Thhalv10004091m.g, Thhalv10015503m.g, Thhalv10001988m.g, Thhalv10010129m.g, Thhalv10003679m.g, Thhalv10005858m.g, Thhalv10028793m.g, Thhalv10002035m.g, Thhalv10024133m.g, Thhalv10020155m.g, Thhalv10007362m.g, Thhalv10026582m.g, Thhalv10019743m.g, Thhalv10009020m.g, Thhalv10013894m.g, Thhalv10004132m.g, Thhalv10011889m.g,
Thhalv10018503m.g, Thhalv10014346m.g, Thhalv10020111m.g, Thhalv10001120m.g, Thhalv10020871m.g, Thhalv10028908m.g, Thhalv10009665m.g, Thhalv10012460m.g, Thhalv10015062m.g, Thhalv10027914m.g, Thhalv10017259m.g, Thhalv10007920m.g, Thhalv10006281m.g, Thhalv10014528m.g, Thhalv10011317m.g, Thhalv10015286m.g, Thhalv10023638m.g, Thhalv10024225m.g, Thhalv10025016m.g, Thhalv10011326m.g, Thhalv10000857m.g, Thhalv10024395m.g, Thhalv10020065m.g, Thhalv10012374m.g, Thhalv10019663m.g,
Thhalv10014316m.g, Thhalv10001691m.g, Thhalv10008958m.g, Thhalv10009311m.g, Thhalv10007619m.g, Thhalv10004353m.g, Thhalv10014364m.g, Thhalv10025199m.g, Thhalv10013526m.g, Thhalv10024339m.g, Thhalv10006648m.g, Thhalv10019496m.g, Thhalv10027709m.g, Thhalv10027573m.g, Thhalv10001436m.g, Thhalv10014180m.g, Thhalv10010884m.g, Thhalv10002598m.g, Thhalv10008168m.g, Thhalv10000516m.g, Thhalv10012245m.g, Thhalv10018287m.g, Thhalv10003912m.g, Thhalv10002008m.g, Thhalv10017830m.g,
Thhalv10012525m.g, Thhalv10018180m.g, Thhalv10014908m.g, Thhalv10026747m.g, Thhalv10005886m.g, Thhalv10018121m.g, Thhalv10018691m.g, Thhalv10003247m.g, Thhalv10020503m.g, Thhalv10009490m.g, Thhalv10002780m.g, Thhalv10021516m.g, Thhalv10002888m.g, Thhalv10019670m.g, Thhalv10007292m.g, Thhalv10023118m.g, Thhalv10006095m.g, Thhalv10019318m.g, Thhalv10022975m.g, Thhalv10011862m.g, Thhalv10002258m.g, Thhalv10002433m.g, Thhalv10014405m.g, Thhalv10005787m.g, Thhalv10017679m.g,
Thhalv10016324m.g, Thhalv10004969m.g, Thhalv10029224m.g, Thhalv10028068m.g, Thhalv10024885m.g, Thhalv10024165m.g, Thhalv10020429m.g, Thhalv10020899m.g, Thhalv10000758m.g, Thhalv10013224m.g, Thhalv10009177m.g, Thhalv10000125m.g, Thhalv10021750m.g, Thhalv10012012m.g, Thhalv10011460m.g, Thhalv10016162m.g, Thhalv10013815m.g, Thhalv10025622m.g, Thhalv10029137m.g, Thhalv10000276m.g, Thhalv10010337m.g, Thhalv10009669m.g, Thhalv10021421m.g, Thhalv10012209m.g, Thhalv10012208m.g,
Thhalv10005038m.g, Thhalv10012388m.g, Thhalv10001996m.g, Thhalv10013530m.g, Thhalv10001636m.g, Thhalv10024167m.g, Thhalv10016291m.g, Thhalv10028277m.g, Thhalv10026766m.g, Thhalv10003137m.g, Thhalv10011069m.g, Thhalv10010558m.g, Thhalv10013946m.g, Thhalv10013753m.g, Thhalv10011117m.g, Thhalv10020454m.g, Thhalv10021774m.g, Thhalv10028986m.g, Thhalv10014148m.g, Thhalv10010969m.g, Thhalv10011927m.g, Thhalv10001561m.g, Thhalv10016728m.g, Thhalv10015402m.g, Thhalv10016655m.g,
Thhalv10013165m.g, Thhalv10000790m.g, Thhalv10013316m.g, Thhalv10019994m.g, Thhalv10004956m.g, Thhalv10019896m.g, Thhalv10010656m.g, Thhalv10022649m.g, Thhalv10015149m.g, Thhalv10019282m.g, Thhalv10026266m.g, Thhalv10023545m.g, Thhalv10005328m.g, Thhalv10025755m.g, Thhalv10003597m.g, Thhalv10023533m.g, Thhalv10010221m.g, Thhalv10000456m.g, Thhalv10004179m.g, Thhalv10006115m.g, Thhalv10006162m.g, Thhalv10017914m.g, Thhalv10012375m.g, Thhalv10013633m.g, Thhalv10000706m.g,
Thhalv10018351m.g, Thhalv10020577m.g, Thhalv10019532m.g, Thhalv10029085m.g, Thhalv10010300m.g, Thhalv10005705m.g, Thhalv10005515m.g, Thhalv10000372m.g, Thhalv10004784m.g, Thhalv10022459m.g, Thhalv10024942m.g, Thhalv10010381m.g, Thhalv10023066m.g, Thhalv10027761m.g, Thhalv10021481m.g, Thhalv10013737m.g, Thhalv10021021m.g, Thhalv10002293m.g, Thhalv10018798m.g, Thhalv10013409m.g, Thhalv10000487m.g, Thhalv10017554m.g, Thhalv10018313m.g, Thhalv10004213m.g, Thhalv10000890m.g,
Thhalv10003564m.g, Thhalv10017308m.g, Thhalv10017910m.g, Thhalv10014216m.g, Thhalv10021582m.g, Thhalv10017712m.g, Thhalv10014473m.g, Thhalv10026693m.g, Thhalv10011831m.g, Thhalv10004929m.g, Thhalv10015073m.g, Thhalv10009290m.g, Thhalv10015387m.g, Thhalv10004260m.g, Thhalv10021791m.g, Thhalv10020114m.g, Thhalv10013073m.g, Thhalv10016577m.g, Thhalv10018051m.g, Thhalv10013913m.g, Thhalv10013978m.g, Thhalv10009445m.g, Thhalv10005083m.g, Thhalv10011976m.g, Thhalv10007832m.g,
Thhalv10017940m.g, Thhalv10026680m.g, Thhalv10019219m.g, Thhalv10009431m.g, Thhalv10006463m.g, Thhalv10002398m.g, Thhalv10025027m.g, Thhalv10007566m.g, Thhalv10012214m.g, Thhalv10019573m.g, Thhalv10027184m.g, Thhalv10014361m.g, Thhalv10025704m.g, Thhalv10011652m.g, Thhalv10015731m.g, Thhalv10022152m.g, Thhalv10022161m.g, Thhalv10021050m.g, Thhalv10013341m.g, Thhalv10018800m.g, Thhalv10005952m.g, Thhalv10015068m.g, Thhalv10010029m.g, Thhalv10008139m.g, Thhalv10029318m.g,
Thhalv10014561m.g, Thhalv10018871m.g, Thhalv10019750m.g, Thhalv10007647m.g, Thhalv10018217m.g, Thhalv10012517m.g, Thhalv10017234m.g, Thhalv10012505m.g, Thhalv10026021m.g, Thhalv10001039m.g, Thhalv10027356m.g, Thhalv10007320m.g, Thhalv10012102m.g, Thhalv10016287m.g, Thhalv10002809m.g, Thhalv10019775m.g, Thhalv10028022m.g, Thhalv10020788m.g, Thhalv10008686m.g, Thhalv10019996m.g, Thhalv10024428m.g, Thhalv10023241m.g, Thhalv10027968m.g, Thhalv10022263m.g, Thhalv10020073m.g,
Thhalv10001213m.g, Thhalv10013611m.g, Thhalv10006105m.g, Thhalv10014154m.g, Thhalv10012475m.g, Thhalv10023119m.g, Thhalv10005822m.g, Thhalv10029235m.g, Thhalv10002393m.g, Thhalv10025572m.g, Thhalv10014229m.g, Thhalv10007444m.g, Thhalv10012589m.g, Thhalv10005005m.g, Thhalv10022950m.g, Thhalv10019559m.g, Thhalv10015107m.g, Thhalv10007501m.g, Thhalv10012763m.g, Thhalv10012336m.g, Thhalv10023084m.g, Thhalv10016482m.g, Thhalv10005467m.g, Thhalv10022450m.g, Thhalv10007330m.g,
Thhalv10007857m.g, Thhalv10006952m.g, Thhalv10024049m.g, Thhalv10017820m.g, Thhalv10022838m.g, Thhalv10016472m.g, Thhalv10017215m.g, Thhalv10018394m.g, Thhalv10003521m.g, Thhalv10001053m.g, Thhalv10018538m.g, Thhalv10027312m.g, Thhalv10026158m.g, Thhalv10020970m.g, Thhalv10007958m.g, Thhalv10027713m.g, Thhalv10009773m.g, Thhalv10011610m.g, Thhalv10008869m.g, Thhalv10004546m.g, Thhalv10004370m.g, Thhalv10016747m.g, Thhalv10001796m.g, Thhalv10013918m.g, Thhalv10007461m.g,
Thhalv10020230m.g, Thhalv10005478m.g, Thhalv10023222m.g, Thhalv10013890m.g, Thhalv10012956m.g, Thhalv10014846m.g, Thhalv10008371m.g, Thhalv10012113m.g, Thhalv10028780m.g, Thhalv10005580m.g, Thhalv10011494m.g, Thhalv10004184m.g, Thhalv10013912m.g, Thhalv10015623m.g, Thhalv10018652m.g, Thhalv10025349m.g, Thhalv10009195m.g, Thhalv10013489m.g, Thhalv10013576m.g, Thhalv10005092m.g, Thhalv10018209m.g, Thhalv10026893m.g, Thhalv10012953m.g, Thhalv10022093m.g, Thhalv10025082m.g,
Thhalv10013322m.g, Thhalv10000082m.g, Thhalv10006924m.g, Thhalv10012799m.g, Thhalv10027669m.g, Thhalv10019631m.g, Thhalv10025886m.g, Thhalv10016745m.g, Thhalv10003088m.g, Thhalv10005967m.g, Thhalv10027317m.g, Thhalv10011438m.g, Thhalv10012783m.g, Thhalv10014482m.g, Thhalv10015636m.g, Thhalv10007475m.g, Thhalv10028390m.g, Thhalv10022494m.g, Thhalv10013652m.g, Thhalv10001469m.g, Thhalv10025555m.g, Thhalv10003903m.g, Thhalv10004479m.g, Thhalv10028208m.g, Thhalv10022421m.g,
Thhalv10010597m.g, Thhalv10013851m.g, Thhalv10012910m.g, Thhalv10008894m.g, Thhalv10017704m.g, Thhalv10019595m.g
